5-methoxycarbonylmethyl-2-thiouridine-tRNA biosynthesis in Eufriesea mexicana

Class: tRNA modification. Proteins placed by automatic annotation (unreviewed entries).

Other members. Genes: WN48_00385 (A0A310SGX6), WN48_11178 (A0A310SHL8)
